Organism: Tetragenococcus halophilus subsp. halophilus. Proteins placed by automatic annotation (unreviewed entries).

Sub-pathway: S-adenosyl-L-methionine from L-methionine
Step 1 of 1: methionine adenosyltransferase (EC 2.5.1.6). Genes: metK (TEHN7118_2118, A0A2H6DJW8)
  L-methionine + ATP + H2O = S-adenosyl-L-methionine + phosphate + diphosphate [RHEA:21080]

Pathway: S-adenosyl-L-methionine biosynthesis (amino-acid biosynthesis) in Tetragenococcus halophilus subsp. halophilus.
